Organism: Zostera marina
Source: MapMan bin assignment (PLAZA 5.0)

Photosystem II (105):
Zosma01g00490, Zosma01g03400, Zosma01g03850, Zosma01g05860, Zosma01g06930, Zosma01g07630, Zosma01g08830, Zosma01g08910, Zosma01g10780, Zosma01g11210, Zosma01g12120, Zosma01g16180, Zosma01g16760, Zosma01g17030, Zosma01g18410, Zosma01g18760, Zosma01g18970, Zosma01g31870, Zosma01g32270, Zosma01g35240, Zosma01g39250, Zosma01g39470, Zosma01g40410, Zosma02g04490, Zosma02g06460,
Zosma02g09460, Zosma02g09720, Zosma02g09780, Zosma02g09810, Zosma02g09840, Zosma02g15840, Zosma02g15880, Zosma02g19910, Zosma03g03790, Zosma03g04560, Zosma03g05570, Zosma03g06690, Zosma03g18500, Zosma03g21060, Zosma03g23970, Zosma03g24460, Zosma03g24800, Zosma03g24890, Zosma03g29650, Zosma03g29850, Zosma03g30160, Zosma03g30550, Zosma03g30590, Zosma03g33730, Zosma03g34840,
Zosma03g35370, Zosma04g02270, Zosma04g03910, Zosma04g13530, Zosma04g14000, Zosma04g14040, Zosma04g14360, Zosma04g14840, Zosma04g15000, Zosma04g18930, Zosma04g18960, Zosma04g18970, Zosma04g20180, Zosma04g20940, Zosma04g22420, Zosma04g25210, Zosma04g26110, Zosma05g08080, Zosma05g10230, Zosma05g15220, Zosma05g17290, Zosma05g18910, Zosma05g20560, Zosma05g22380, Zosma05g23530,
Zosma05g24800, Zosma05g25190, Zosma05g27040, Zosma05g27260, Zosma05g28010, Zosma05g32660, Zosma05g32910, Zosma06g02170, Zosma06g03090, Zosma06g04200, Zosma06g05270, Zosma06g06010, Zosma06g12670, Zosma06g14040, Zosma06g17590, Zosma06g17640, Zosma06g19090, Zosma06g23980, Zosma06g26260, Zosma256g00040, Zosma490g00060, Zosma490g00160, Zosma70g00050, Zosma70g00060, Zosma70g00070,
Zosma70g00170, Zosma70g00180, Zosma70g00260, Zosma70g00270, Zosma935g00050

Cytochrome b6/f complex (13):
Zosma03g02880, Zosma05g33450, Zosma03g24870, Zosma06g01620, Zosma02g16690, Zosma03g22100, Zosma04g16480, Zosma06g10200, Zosma01g11980, Zosma03g21770, Zosma01g26830, Zosma70g00080, Zosma02g24430

Cytb6/f to PS-I electron carriers (2):
Zosma03g27780, Zosma05g20230

Photosystem I (22):
Zosma01g08430, Zosma01g09970, Zosma01g28630, Zosma01g33660, Zosma01g34040, Zosma01g36880, Zosma02g18030, Zosma02g19650, Zosma03g05530, Zosma03g23130, Zosma03g35030, Zosma04g14230, Zosma04g16220, Zosma04g17820, Zosma04g21990, Zosma05g04120, Zosma05g18610, Zosma05g23780, Zosma06g07220, Zosma06g16540, Zosma70g00090, Zosma70g00150

Linear electron flow (8):
Zosma02g00080, Zosma02g01320, Zosma02g06890, Zosma02g25250, Zosma03g28210, Zosma04g04550, Zosma05g25090, Zosma05g30970

Cyclic electron flow (3):
Zosma01g04540 Zosma01g38360 Zosma01g38390

Chlororespiration (33):
Zosma03g22700, Zosma02g25270, Zosma03g08420, Zosma01g31990, Zosma03g21510, Zosma03g35390, Zosma03g06790, Zosma04g21390, Zosma01g04830, Zosma03g24780, Zosma02g03800, Zosma03g25560, Zosma70g00130, Zosma02g04460, Zosma05g06560, Zosma02g06800, Zosma03g37090, Zosma05g02320, Zosma06g30430, Zosma02g22760, Zosma03g01930, Zosma03g23580, Zosma03g26570, Zosma03g29030, Zosma06g18290,
Zosma03g32370, Zosma01g04240, Zosma03g20900, Zosma551g00020, Zosma01g29040, Zosma02g19420, Zosma04g16980, Zosma04g06260

ATP synthase complex (16):
Zosma03g30780, Zosma372g00210, Zosma70g00280, Zosma70g00250, Zosma70g00110, Zosma838g00220, Zosma03g33600, Zosma05g29730, Zosma70g00240, Zosma848g00040, Zosma52g00490, Zosma05g00230, Zosma05g27610, Zosma03g22800, Zosma70g00100, Zosma1469g00010

MapMan bin: Photosynthesis > photophosphorylation
Identifier: 1.1
Parent bin: Photosynthesis
Child terms with annotated genes: Photosynthesis > photophosphorylation > photosystem II (105); Photosynthesis > photophosphorylation > cytochrome b6/f complex (13); Photosynthesis > photophosphorylation > Cytb6/f to PS-I electron carriers (2); Photosynthesis > photophosphorylation > photosystem I (22); Photosynthesis > photophosphorylation > linear electron flow (8); Photosynthesis > photophosphorylation > cyclic electron flow (3); Photosynthesis > photophosphorylation > chlororespiration (33); Photosynthesis > photophosphorylation > ATP synthase complex (16)
